Protein biosynthesis > ribosome biogenesis > small ribosomal subunit (SSU) > SSU processome > pre-40S ribosomal subunit nuclear assembly > UtpA module > assembly factor (UTP10)
Glycine max, MapMan bin assignment (PLAZA 5.0)

Identifier: 17.1.3.2.1.2.2
Parent bin: Protein biosynthesis > ribosome biogenesis > small ribosomal subunit (SSU) > SSU processome > pre-40S ribosomal subunit nuclear assembly > UtpA module

Genes assigned to this bin (2):
- LOC100796965 (uncharacterized protein At3g06530)
- LOC100798087 (uncharacterized protein At3g06530)
